Purine and Pyrimidine Biosynthesis in Mycoplasma parvum str Indiana
Subsystem of EMBL GEMs Mycoplasma parvum str Indiana, a genome-scale metabolic model of Mycoplasma parvum str Indiana. It holds 10 reactions and 5 genes.
The model file names no subsystems; reactions are grouped by the subsystem or pathway that their identifiers have in BiGG, VMH, KEGG or MetaCyc, so a group may be only a fragment of its pathway.

reaction | equation | compartment | EC | gene rule | PMID
ADSS: Adenylosuccinate synthase | L-Aspartate + GTP + IMP -> N6-(1,2-Dicarboxyethyl)-AMP + GDP + 2 H+ + Phosphate | cytosol | 6.3.4.4 | WP_022770409.1 | -
ADSL1r: Adenylsuccinate lyase | N6-(1,2-Dicarboxyethyl)-AMP <-> AMP + Fumarate | cytosol | 4.3.2.2 | WP_022770078.1 | -
ADSL2r: Adenylosuccinate lyase | (S)-2-[5-Amino-1-(5-phospho-D-ribosyl)imidazole-4-carboxamido]succinate <-> 5-Amino-1-(5-Phospho-D-ribosyl)imidazole-4-carboxamide + Fumarate | cytosol | 4.3.2.2 | WP_022770078.1 | -
AIRSK: Aminoimidazole riboside kinase | ATP + Aminoimidazole-riboside -> ADP + 5-amino-1-(5-phospho-D-ribosyl)imidazole + H+ | cytosol | - | - | -
CTPS2: CTP synthase (glutamine) | ATP + L-Glutamine + H2O + UTP -> ADP + CTP + L-Glutamate + 2 H+ + Phosphate | cytosol | 6.3.4.2 | WP_022770246.1 | -
IMPC: IMP cyclohydrolase | H2O + IMP <-> 5-Formamido-1-(5-phospho-D-ribosyl)imidazole-4-carboxamide | cytosol | 3.5.4.10 | - | -
IMPD: IMP dehydrogenase | H2O + IMP + NAD+ -> H+ + NADH + Xanthosine 5'-phosphate | cytosol | 1.1.1.205 | WP_043896165.1 | -
GMPS: GMP synthase | ATP + Ammonium + Xanthosine 5'-phosphate -> AMP + GMP + 2 H+ + Diphosphate | cytosol | 6.3.5.2 | WP_043896044.1 | -
GMPS2: GMP synthase | ATP + L-Glutamine + H2O + Xanthosine 5'-phosphate -> AMP + L-Glutamate + GMP + 2 H+ + Diphosphate | cytosol | 6.3.5.2 | WP_043896044.1 | -
PRASCSi: Phosphoribosylaminoimidazolesuccinocarboxamide synthase | 5-amino-1-(5-phospho-D-ribosyl)imidazole-4-carboxylate + L-Aspartate + ATP -> (S)-2-[5-Amino-1-(5-phospho-D-ribosyl)imidazole-4-carboxamido]succinate + ADP + H+ + Phosphate | cytosol | 6.3.2.6 | - | -